Gut microbiome atlas model msp_1856: Terpenoid backbone biosynthesis
Organism: unclassified Anaeroplasmataceae (metagenomic species pangenome msp_1856)
16 reactions.
The model file names no subsystems; reactions are grouped by the subsystem or pathway that their identifiers have in BiGG, VMH, KEGG or MetaCyc, so a group may be only a fragment of its pathway.

1. (R)-Mevalonate:NAD+ oxidoreductase (CoA-acetylating), EC 1.1.1.88
   2 NAD + CoA + Mevalonic acid ⇌ 2 NADH + 2 H+ + HMG-CoA  (cytosol)

2. ATP:(R)-mevalonate 5-phosphotransferase, EC 2.7.1.36
   ATP + Mevalonic acid → ADP + 5-phosphomevalonate  (cytosol)

3. ATP:(R)-5-phosphomevalonate phosphotransferase, EC 2.7.4.2
   ATP + 5-phosphomevalonate ⇌ ADP + 5-diphosphomevalonate  (cytosol)

4. ATP:(R)-5-diphosphomevalonate carboxy-lyase (dehydrating), EC 4.1.1.33
   ATP + 5-diphosphomevalonate → ADP + Phosphate + CO2 + Isopentenyldiphosphate  (cytosol)

5. Isopentenyl-diphosphate delta3-delta2-isomerase, EC 5.3.3.2
   Isopentenyldiphosphate ⇌ DMAPP  (cytosol)

6. Dimethylallyl-diphosphate:isopentenyl-diphosphate, EC 2.5.1.1, 2.5.1.10, 2.5.1.29
   Isopentenyldiphosphate + DMAPP → PPi + Geranyldiphosphate  (cytosol)

7. Geranyl-diphosphate:isopentenyl-diphosphate geranyltrans-transferase, EC 2.5.1.1, 2.5.1.10, 2.5.1.29
   Isopentenyldiphosphate + Geranyldiphosphate → PPi + Farnesyldiphosphate  (cytosol)

8. decaprenyl synthase, EC 2.5.1.91
   7 Isopentenyldiphosphate + Farnesyldiphosphate → 7 PPi + all trans Decaprenyl diphosphate  (cytosol)

9. di-trans,poly-cis-Decaprenyl-diphosphate:isopentenyl-diphosphate, EC 2.5.1.31
   7 Isopentenyldiphosphate + trans,trans,cis-Geranylgeranyl diphosphate → 7 PPi + Bactoprenyl diphosphate  (cytosol)

10. CTP: 2-C-Methyl-D-erythritol 4-phosphate cytidylyltransferase, EC 2.7.7.60
   CTP + 2-C-methyl-D-erythritol4-phosphate ⇌ PPi + 4--cytidine5-diphospho-2-C-methyl-D-erythritol  (cytosol)

11. ATP: 4-(Cytidine 5'-diphospho)-2-C-methyl-D-erythritol, EC 2.7.1.148
   ATP + 4--cytidine5-diphospho-2-C-methyl-D-erythritol ⇌ ADP + 2-phospho-4--cytidine5-diphospho-2-C-methyl-D-erythritol  (cytosol)

12. 2-Phospho-4-(cytidine 5'-diphospho)-2-C-methyl-D-erythritol, EC 4.6.1.12
   CMP + 2-C-methyl-D-erythritol2-4-cyclodiphosphate → 2-phospho-4--cytidine5-diphospho-2-C-methyl-D-erythritol  (cytosol)

13. 1-Deoxy-D-xylulose-5-phosphate isomeroreductase, EC 1.1.1.267
   NADP + 2-C-methyl-D-erythritol4-phosphate ⇌ NADPH + H+ + 1-deoxy-D-xylulose5-phosphate  (cytosol)

14. (E)-4-hydroxy-3-methylbut-2-en-1-yl-diphosphate:oxidized ferredoxinoxidoreductase (hydrating), EC 1.17.7.1
   2-C-methyl-D-erythritol2-4-cyclodiphosphate + 2 Reducedferredoxin ⇌ H2O + 1-Hydroxy-2-methyl-2-butenyl 4-diphosphate + 2 Oxidizedferredoxin  (cytosol)

15. isopentenyl-diphosphate:NAD(P)+ oxidoreductase, EC 1.17.1.2
   NADPH + H+ + 1-Hydroxy-2-methyl-2-butenyl 4-diphosphate → H2O + NADP + Isopentenyldiphosphate  (cytosol)

16. 1-hydroxy-2-methyl-2-(E)-butenyl 4-diphosphate reductase (dmpp), EC 1.17.1.2
   NADH + H+ + 1-Hydroxy-2-methyl-2-butenyl 4-diphosphate → H2O + NAD + DMAPP  (cytosol)